1,4-dihydroxy-2-naphthoate biosynthesis in Halomarina oriensis

Class: Quinol/quinone metabolism. Proteins placed by automatic annotation (unreviewed entries).

Sub-pathway: 1,4-dihydroxy-2-naphthoate from chorismate
Step 2 of 7: 2-succinyl-5-enolpyruvyl-6-hydroxy-3-cyclohexene-1-carboxylic-acid synthase (EC 2.2.1.9). Genes: menD (GQS65_20475, A0A6B0GT34)
  isochorismate + 2-oxoglutarate + H(+) = 5-enolpyruvoyl-6-hydroxy-2-succinyl-cyclohex-3-ene-1-carboxylate + CO2 [RHEA:25593]
Step 4 of 7: o-succinylbenzoate synthase (EC 4.2.1.113). Genes: menC (GQS65_20520, A0A6B0GYL6)
  (1R,6R)-6-hydroxy-2-succinyl-cyclohexa-2,4-diene-1-carboxylate = 2-succinylbenzoate + H2O [RHEA:10196]
Step 6 of 7: 1,4-dihydroxy-2-naphthoyl-CoA synthase (EC 4.1.3.36). Genes: menB (GQS65_20445, A0A6B0GPV9)
  2-succinylbenzoyl-CoA + H(+) = 1,4-dihydroxy-2-naphthoyl-CoA + H2O [RHEA:26562]
